Pathway: Terpenoid backbone biosynthesis - Kurthia sp. 11kri321
KEGG pathway kur00900
Organism: Kurthia sp. 11kri321 (Prokaryotes > Bacteria > Bacilli > Kurthia)
Derived from the reference map by orthology, which does not show that the pathway is active here.
Class: Metabolism > Metabolism of terpenoids and polyketides

Terpenoids, also known as isoprenoids, are a large class of natural products consisting of isoprene (C5) units. There are two biosynthetic pathways, the mevalonate pathway and the non-mevalonate pathway or the MEP/DOXP pathway, for the terpenoid building blocks: isopentenyl diphosphate (IPP) and dimethylallyl diphosphate (DMAPP). The action of prenyltransferases then generates higher-order building blocks: geranyl diphosphate (GPP), farsenyl diphosphate (FPP), and geranylgeranyl diphosphate (GGPP), which are the precursors of monoterpenoids (C10), sesquiterpenoids (C15), and diterpenoids (C20), respectively. Condensation of these building blocks gives rise to the precursors of sterols (C30) and carotenoids (C40). The MEP/DOXP pathway is absent in higher animals and fungi, but in green plants the MEP/DOXP and mevalonate pathways co-exist in separate cellular compartments. The MEP/DOXP pathway, operating in the plastids, is responsible for the formation of essential oil monoterpenes and linalyl acetate, some sesquiterpenes, diterpenes, and carotenoids and phytol. The mevalonate pathway, operating in the cytosol, gives rise to triterpenes, sterols, and most sesquiterpenes.

## C5 isoprenoid biosynthesis, non-mevalonate pathway (module M00096, partly present)
Step 1: D-Glyceraldehyde 3-phosphate + Pyruvate <=> 1-Deoxy-D-xylulose 5-phosphate. Pyruvate + D-Glyceraldehyde 3-phosphate <=> 1-Deoxy-D-xylulose 5-phosphate + CO2 (R05636, EC 2.2.1.7). Catalysed by 1-deoxy-D-xylulose-5-phosphate synthase: dxs (ASO14_1274).
Step 2: 1-Deoxy-D-xylulose 5-phosphate => 2-C-Methyl-D-erythritol 4-phosphate. 2-C-Methyl-D-erythritol 4-phosphate + NADP+ <=> 1-Deoxy-D-xylulose 5-phosphate + NADPH + H+ (R05688, EC 1.1.1.267). Catalysed by 1-deoxy-D-xylulose-5-phosphate reductoisomerase: dxr (ASO14_2113).
Step 3: 2-C-Methyl-D-erythritol 4-phosphate => 4-(Cytidine 5'-diphospho)-2-C-methyl-D-erythritol. 2-C-Methyl-D-erythritol 4-phosphate + CTP <=> 4-(Cytidine 5'-diphospho)-2-C-methyl-D-erythritol + Diphosphate (R05633, EC 2.7.7.60). Catalysed by 2-C-methyl-D-erythritol 4-phosphate cytidylyltransferase: ispD (ASO14_15).
Step 4: 4-(Cytidine 5'-diphospho)-2-C-methyl-D-erythritol => 2-Phospho-4-(cytidine 5'-diphospho)-2-C-methyl-D-erythritol. 4-(Cytidine 5'-diphospho)-2-C-methyl-D-erythritol + ATP <=> 2-Phospho-4-(cytidine 5'-diphospho)-2-C-methyl-D-erythritol + ADP (R05634, EC 2.7.1.148). Catalysed by 4-diphosphocytidyl-2-C-methyl-D-erythritol kinase: ispE (ASO14_2849).
Step 5: 2-Phospho-4-(cytidine 5'-diphospho)-2-C-methyl-D-erythritol => 2-C-Methyl-D-erythritol 2,4-cyclodiphosphate. 2-Phospho-4-(cytidine 5'-diphospho)-2-C-methyl-D-erythritol <=> 2-C-Methyl-D-erythritol 2,4-cyclodiphosphate + CMP (R05637, EC 4.6.1.12). Catalysed by 2-C-methyl-D-erythritol 2,4-cyclodiphosphate synthase: ispF (ASO14_16).
Step 6: 2-C-Methyl-D-erythritol 2,4-cyclodiphosphate => 1-Hydroxy-2-methyl-2-butenyl 4-diphosphate. 2-C-Methyl-D-erythritol 2,4-cyclodiphosphate + 2 Reduced ferredoxin <=> 1-Hydroxy-2-methyl-2-butenyl 4-diphosphate + H2O + 2 Oxidized ferredoxin (R08689, EC 1.17.7.1). Catalysed by (E)-4-hydroxy-3-methylbut-2-enyl-diphosphate synthase: ispG (ASO14_1154). Alternatively: 1-Hydroxy-2-methyl-2-butenyl 4-diphosphate + H2O + Oxidized flavodoxin <=> 2-C-Methyl-D-erythritol 2,4-cyclodiphosphate + Reduced flavodoxin (R10859, EC 1.17.7.3). Catalysed by (E)-4-hydroxy-3-methylbut-2-enyl-diphosphate synthase: ispG.
Step 7: 1-Hydroxy-2-methyl-2-butenyl 4-diphosphate => Isopentenyl diphosphate. 1-Hydroxy-2-methyl-2-butenyl 4-diphosphate + 2 Reduced ferredoxin + 2 H+ <=> Isopentenyl diphosphate + 2 Oxidized ferredoxin + H2O (R05884, EC 1.17.7.4). Catalysed by 4-hydroxy-3-methylbut-2-en-1-yl diphosphate reductase: ispH (ASO14_1142).
Step 8: Isopentenyl diphosphate <=> Dimethylallyl diphosphate. Reaction R01123. No gene is listed for this step.

## C10-C20 isoprenoid biosynthesis, bacteria (module M00364, partly present)
Step 1: Dimethylallyl diphosphate + Isopentenyl diphosphate => Geranyl diphosphate. Dimethylallyl diphosphate + Isopentenyl diphosphate <=> Diphosphate + Geranyl diphosphate (R01658, EC 2.5.1.1). Catalysed by geranylgeranyl diphosphate synthase, type II: ASO14_1273.
Step 2: Geranyl diphosphate + Isopentenyl diphosphate => trans,trans-Farnesyl diphosphate. Geranyl diphosphate + Isopentenyl diphosphate <=> Diphosphate + trans,trans-Farnesyl diphosphate (R02003, EC 2.5.1.10). Catalysed by geranylgeranyl diphosphate synthase, type II: ASO14_1273.
Step 3: trans,trans-Farnesyl diphosphate + Isopentenyl diphosphate => Geranylgeranyl diphosphate. trans,trans-Farnesyl diphosphate + Isopentenyl diphosphate <=> Diphosphate + Geranylgeranyl diphosphate (R02061, EC 2.5.1.29). Catalysed by geranylgeranyl diphosphate synthase, type II: ASO14_1273.

## Further reactions
  Acetyl-CoA <=> Acetoacetyl-CoA. 2 Acetyl-CoA <=> CoA + Acetoacetyl-CoA (R00238, EC 2.3.1.9). Catalysed by acetyl-CoA C-acetyltransferase: ASO14_2563, ASO14_2936.
  1-Hydroxy-2-methyl-2-butenyl 4-diphosphate => Dimethylallyl diphosphate. Dimethylallyl diphosphate + 2 Oxidized ferredoxin + H2O <=> 1-Hydroxy-2-methyl-2-butenyl 4-diphosphate + 2 Reduced ferredoxin + 2 H+ (R08210, EC 1.17.7.4). Catalysed by 4-hydroxy-3-methylbut-2-en-1-yl diphosphate reductase: ispH.
  trans,trans-Farnesyl diphosphate => di-trans,poly-cis-Undecaprenyl diphosphate. trans,trans-Farnesyl diphosphate + 8 Isopentenyl diphosphate <=> di-trans,poly-cis-Undecaprenyl diphosphate + 8 Diphosphate (R06447, EC 2.5.1.31). Catalysed by undecaprenyl diphosphate synthase: uppS (ASO14_2115).
  trans,trans-Farnesyl diphosphate => all-trans-Heptaprenyl diphosphate. trans,trans-Farnesyl diphosphate + 4 Isopentenyl diphosphate <=> all-trans-Heptaprenyl diphosphate + 4 Diphosphate (R09247, EC 2.5.1.30). Catalysed by heptaprenyl diphosphate synthase component 1: ASO14_1985; heptaprenyl diphosphate synthase component 2: hepT (ASO14_1983).
